A KEGG organism pathway
Organism: Porphyrobacter sp. LM 6 (Prokaryotes > Bacteria > Alphaproteobacteria > Porphyrobacter)
Derived from the reference map by orthology, which does not show that the pathway is active here.

## Reaction sequence 1
(1) L-Serine => O-Acetyl-L-serine. L-Serine + Acetyl-CoA <=> O-Acetyl-L-serine + CoA (R00586, EC 2.3.1.30). Catalysed by serine O-acetyltransferase: BG023_112427.
(2) O-Acetyl-L-serine + Hydrogen sulfide => L-Cysteine. O-Acetyl-L-serine + Hydrogen sulfide <=> L-Cysteine + Acetate (R00897, EC 2.5.1.47). Catalysed by cysteine synthase: BG023_111279, BG023_111903.

## Reaction sequence 2
(1) Sulfate <=> Adenylyl sulfate. ATP + Sulfate <=> Diphosphate + Adenylyl sulfate (R00529, EC 2.7.7.4). Catalysed by bifunctional enzyme CysN/CysC: BG023_11251; sulfate adenylyltransferase subunit 2: BG023_11250.
(2) Adenylyl sulfate => 3'-Phosphoadenylyl sulfate. ATP + Adenylyl sulfate <=> ADP + 3'-Phosphoadenylyl sulfate (R00509, EC 2.7.1.25). Catalysed by bifunctional enzyme CysN/CysC: BG023_11251.
(3) 3'-Phosphoadenylyl sulfate => Sulfite. Thioredoxin + 3'-Phosphoadenylyl sulfate <=> Thioredoxin disulfide + Sulfite + Adenosine 3',5'-bisphosphate (R02021, EC 1.8.4.8). Catalysed by phosphoadenosine phosphosulfate reductase: BG023_111308.
(4) Sulfite <=> Hydrogen sulfide. Hydrogen sulfide + 3 NADP+ + 3 H2O <=> Sulfite + 3 NADPH + 3 H+ (R00858, EC 1.8.1.2). Catalysed by sulfite reductase (NADPH) hemoprotein beta-component: BG023_111310.

## Further reactions
- 3-(Methylthio)propanoyl-CoA => 3-(Methylthio)acryloyl-CoA. 3-(Methylthio)propanoyl-CoA + Acceptor <=> 3-(Methylthio)acryloyl-CoA + Reduced acceptor (R11130, EC 1.3.99.41). Catalysed by 3-(methylsulfanyl)propanoyl-CoA dehydrogenase: BG023_111900, BG023_11444.
- 3'-Phosphoadenylyl sulfate => Adenylyl sulfate. 3'-Phosphoadenylyl sulfate + H2O <=> Adenylyl sulfate + Orthophosphate (R00508, EC 3.1.3.7). Catalysed by 3'(2'), 5'-bisphosphate nucleotidase: BG023_11252.
- O-Succinyl-L-homoserine + Hydrogen sulfide => Succinate + L-Homocysteine. O-Succinyl-L-homoserine + Hydrogen sulfide <=> L-Homocysteine + Succinate (R01288, EC 2.5.1.-). Catalysed by O-succinylhomoserine sulfhydrylase: BG023_112317.
- Methanethiol => Dimethyl sulfide. S-Adenosyl-L-methionine + Methanethiol <=> S-Adenosyl-L-homocysteine + Dimethyl sulfide (R11546, EC 2.1.1.334). Catalysed by methanethiol S-methyltransferase: BG023_11651.
- Thiosulfate => Sulfite. Thiosulfate + Cyanide ion <=> Sulfite + Thiocyanate (R01931, EC 2.8.1.1). Catalysed by thiosulfate/3-mercaptopyruvate sulfurtransferase: BG023_111314.
- L-Homoserine => O-Succinyl-L-homoserine. Succinyl-CoA + L-Homoserine <=> CoA + O-Succinyl-L-homoserine (R01777, EC 2.3.1.46). Catalysed by homoserine O-acetyltransferase/O-succinyltransferase: BG023_11712.
- Alkanesulfonate => Sulfite. Alkanesulfonate + Reduced FMN + Oxygen <=> Aldehyde + FMN + Sulfite + H2O (R07210, EC 1.14.14.5). Catalysed by FMN reductase: BG023_111159.
- Methanesulfonic acid => Sulfite. Methanesulfonic acid + Reduced FMN + Oxygen <=> FMN + Sulfite + H2O + Formaldehyde (R10206, EC 1.14.14.34, 1.14.14.5). Catalysed by FMN reductase: BG023_111159.

## Compounds on the reference map, across all species
Acetate; Succinate; 3'-Phosphoadenylyl sulfate; Adenosine 3',5'-bisphosphate; Sulfate; L-Serine; L-Methionine; Acetaldehyde; Sulfur; Sulfite; L-Cysteine; L-Homocysteine; Propanoate; Adenylyl sulfate; Taurine; L-Homoserine; Hydrogen sulfide; Thiosulfate; Methanethiol; Acrylic acid; Dimethyl sulfide; Propenoyl-CoA; O-Acetyl-L-serine; 3-Hydroxypropanoate; O-Succinyl-L-homoserine; 4-Methylthio-2-oxobutanoic acid; Trithionate; Tetrathionate; S-Methyl-L-methionine; 2-(Methylthio)ethanesulfonate; S,S-Dimethyl-beta-propiothetin; 3-(Methylthio)propanoate; Dimethyl sulfone; Dimethyl sulfoxide; Methanesulfonic acid; Alkanesulfonate; S-Sulfanylglutathione; Polysulfide; 3-(Methylthio)propanoyl-CoA; 3-(Methylthio)acryloyl-CoA; (2R)-2-Hydroxy-4-(methylsulfanyl)butanoate; (2R)-4-(Dimethylsulfaniumyl)-2-hydroxybutanoate; Protein-trisulfide; 3-Aminopropyl(dimethyl)sulfanium; 3-Dimethylsulfoniopropionaldehyde

The pathway described above: Sulfur metabolism - Porphyrobacter sp. LM 6
KEGG pathway porl00920
Class: Metabolism > Energy metabolism

Sulfur is an essential element for life and the metabolism of organic sulfur compounds plays an important role in the global sulfur cycle. Sulfur occurs in various oxidation states ranging from +6 in sulfate to -2 in sulfide (H2S). Sulfate reduction can occur in both an energy consuming assimilatory pathway and an energy producing dissimilatory pathway. The assimilatory pathway, which is found in a wide range of organisms, produces reduced sulfur compounds for the biosynthesis of S-containing amino acids and does not lead to direct excretion of sulfide. In the dissimilatory pathway, which is restricted to obligatory anaerobic bacterial and archaeal lineages, sulfate (or sulfur) is the terminal electron acceptor of the respiratory chain producing large quantities of inorganic sulfide. Both pathways start from the activation of sulfate by reaction with ATP to form adenylyl sulfate (APS). In the assimilatory pathway APS is converted to 3'-phosphoadenylyl sulfate (PAPS) and then reduced to sulfite, and sulfite is further reduced to sulfide by the assimilatory sulfite reductase. In the dissimilatory pathway APS is directly reduced to sulfite, and sulfite is further reduced to sulfide by the dissimilatory sulfite reductase. The capacity for oxidation of sulfur is quite widespread among bacteria and archaea, comprising phototrophs and chemolithoautotrophs. The SOX (sulfur-oxidation) system is a well-known sulfur oxidation pathway and is found in both photosynthetic and non-photosynthetic sulfur-oxidizing bacteria. Green sulfur bacteria and purple sulfur bacteria carry out anoxygenic photosynthesis with reduced sulfur compounds such as sulfide and elemental sulfur, as well as thiosulfate (in some species with the SOX system), as the electron donor for photoautotrophic growth. In some chemolithoautotrophic sulfur oxidizers (such as Thiobacillus denitrificans), it has been suggested that dissimilatory sulfur reduction enzymes operate in the reverse direction, forming a sulfur oxidation pathway from sulfite to APS and then to sulfate.

## Modules complete in this genome
- Cysteine biosynthesis, serine => cysteine (M00021)

## Related pathways
- Glycine, serine and threonine metabolism; Cysteine and methionine metabolism; Propanoate metabolism; Methane metabolism; Other carbon fixation pathways
